MapMan bin: Coenzyme metabolism > prenylquinone biosynthesis > plastoquinone biosynthesis > homogentisate solanesyltransferase (HST)
Species: Brassica oleracea
Database: MapMan bin assignment (PLAZA 5.0)
Identifier: 7.8.4.1
Parent bin: Coenzyme metabolism > prenylquinone biosynthesis > plastoquinone biosynthesis

Genes assigned to this bin (2):
- BolC3t16803H
- BolC5t34267H
